Organism: Salinibacter ruber M8, genome GCF_000090405.2 (Other_Bacteria); 10 of 11 orthologous groups of one pathway present.

- IlvA, Threonine deaminase (COG1171; EC 4.3.1.19): SRM_RS07595 (WP_043552234.1, 331 aa), SRM_RS12865 (WP_043552539.1, 404 aa)
- IlvB, Acetolactate synthase large subunit (COG0028; EC 2.2.1.6): SRM_RS12150 (WP_011404871.1, 596 aa)
- IlvH, Acetolactate synthase small subunit (COG0440; EC 2.2.1.6): SRM_RS12155 (WP_231847127.1, 216 aa)
- IlvC, Ketol-acid reductoisomerase (COG0059; EC 1.1.1.86): SRM_RS12160 (WP_011404873.1, 348 aa)
- IlvD, Dihydroxyacid dehydratase (COG0129; EC 4.2.1.9): SRM_RS12190 (WP_013062457.1, 584 aa)
- LeuA, Isopropylmalate synthase (COG0119; EC 2.3.3.13): SRM_RS07470 (WP_043552221.1, 307 aa), SRM_RS12170 (WP_011404875.1, 546 aa), SRM_RS12195 (WP_051010848.1, 533 aa)
- LeuC, 3-isopropylmalate dehydratase large subunit (COG0065; EC 4.2.1.33): SRM_RS12175 (WP_011404876.1, 472 aa)
- LeuD, 3-isopropylmalate dehydratase small subunit (COG0066; EC 4.2.1.33): SRM_RS12185 (WP_011404878.1, 205 aa)
- IlvE, Branched-chain amino acid aminotransferase (COG0115; EC 2.6.1.42): SRM_RS03645 (WP_013061067.1, 279 aa), SRM_RS09720 (WP_051010936.1, 615 aa), SRM_RS13015 (WP_043552552.1, 313 aa)
- AspB, Alanine aminotransferase (COG0436; EC 2.6.1.2): SRM_RS05970 (WP_013061531.1, 404 aa), SRM_RS07875 (WP_011404076.1, 397 aa), SRM_RS10255 (WP_013062220.1, 400 aa)
Not found in this genome: TyrB (COG1448)

Pathway or system: Isoleucine, leucine, valine biosynthesis.
